Pathway: Biosynthesis of various plant secondary metabolites - Pantoea anthophila
KEGG pathway pano00999
Organism: Pantoea anthophila (Prokaryotes > Bacteria > Enterobacteria > Pantoea)
The steps and any description are KEGG's general ones. This genome's genes are matched to them by orthology.
Only part of this genome's gene assignments is listed here.
Class: Metabolism > Biosynthesis of other secondary metabolites

Reactions
  L-Methionine => S-Adenosyl-L-methionine. Orthophosphate + Diphosphate + S-Adenosyl-L-methionine <=> ATP + L-Methionine + H2O (R00177, EC 2.5.1.6). Catalysed by S-adenosylmethionine synthetase: metK (OJ965_06110).
  cis-beta-D-Glucosyl-2-hydroxycinnamate => cis-2-Hydroxycinnamate. cis-beta-D-Glucosyl-2-hydroxycinnamate + H2O <=> cis-2-Hydroxycinnamate + D-Glucose (R04998, EC 3.2.1.21). Catalysed by beta-glucosidase: bglX (OJ965_15250).
  3-Dehydroshikimate => 3,5-Dehydroshikimate. 3-Dehydroshikimate + NADP+ <=> 3,5-Dehydroshikimate + NADPH + H+ (R12885, EC 1.1.1.25). Catalysed by shikimate dehydrogenase: aroE (OJ965_04860).
